Complex: Predicted complex ASIC2-B9D2-CC2D2A-CHRNA3 and others
Organism: Homo sapiens
Complex Portal accession: CPX-17044

Components:
- CHRNA3 (Neuronal acetylcholine receptor subunit alpha-3, UniProt P32297)
- ASIC2 (Acid-sensing ion channel 2, UniProt Q16515)
- TCTN1 (Tectonic-1, UniProt Q2MV58)
- TMEM17 (Transmembrane protein 17, UniProt Q86X19)
- B9D2 (B9 domain-containing protein 2, UniProt Q9BPU9)
- TMEM231 (Transmembrane protein 231, UniProt Q9H6L2)
- CC2D2A (Coiled-coil and C2 domain-containing protein 2A, UniProt Q9P2K1)

hu.MAP: huMAP3_08282.1
Evidence: machine learning method evidence used in automatic assertion (ECO:0008004)